Galactose metabolism in Pantoea alhagi

Class: Carbohydrate metabolism. Proteins placed by automatic annotation (unreviewed entries).

Member: galactokinase (EC 2.7.1.6). Genes: galK (B1H58_00930, A0A1W6B0V5)
  alpha-D-galactose + ATP = alpha-D-galactose 1-phosphate + ADP + H(+) [RHEA:13553]
Member: UDP-glucose--hexose-1-phosphate uridylyltransferase (EC 2.7.7.12). Genes: B1H58_00925 (A0A1W6B0U6)
  alpha-D-galactose 1-phosphate + UDP-alpha-D-glucose = alpha-D-glucose 1-phosphate + UDP-alpha-D-galactose [RHEA:13989]
Member: UDP-glucose 4-epimerase (EC 5.1.3.2). Genes: B1H58_14545 (A0A1W6B7T4)
  UDP-alpha-D-glucose = UDP-alpha-D-galactose [RHEA:22168]
